# Nucleotide metabolism > pyrimidines > catabolism > dihydopyrimidine aminohydrolase (PYD2)

Organism: Marchantia polymorpha
Source: MapMan bin assignment (MapMan store resource 538)

Genes assigned to this bin (1):
- mapoly0086s0068

Identifier: 6.2.4.4
Parent bin: Nucleotide metabolism > pyrimidines > catabolism
